Proteasomal Pup-dependent pathway in Sediminihabitans luteus

Class: Protein degradation. Proteins placed by automatic annotation (unreviewed entries).

Other members. Genes: pup (CLV28_1856, A0A2M9CQZ8), prcB (CLV28_1855, A0A2M9CR39), pafA (CLV28_1853, A0A2M9CR45), prcA (CLV28_1854, A0A2M9CR98)
